# Glycerolipid metabolism - Pseudodesulfovibrio sediminis
KEGG pathway psef00561
Organism: Pseudodesulfovibrio sediminis (Prokaryotes > Bacteria > Thermodesulfobacteriota > Pseudodesulfovibrio)
Derived from the reference map by orthology, which does not show that the pathway is active here.
Class: Metabolism > Lipid metabolism

Reactions:
  1-Acyl-sn-glycerol 3-phosphate => Phosphatidate. Phosphatidate + CoA <=> 1-Acyl-sn-glycerol 3-phosphate + Acyl-CoA (R02241, EC 2.3.1.51). Catalysed by 1-acyl-sn-glycerol-3-phosphate acyltransferase: plsC (PSDVSF_00150).
  Acyl phosphate + sn-Glycerol 3-phosphate => 1-Acyl-sn-glycerol 3-phosphate. Acyl phosphate + sn-Glycerol 3-phosphate <=> 1-Acyl-sn-glycerol 3-phosphate + Orthophosphate (R12241, EC 2.3.1.275). Catalysed by acyl phosphate:glycerol-3-phosphate acyltransferase: PSDVSF_11150.
  D-Glycerate => 2-Phospho-D-glycerate. D-Glycerate + ATP <=> 2-Phospho-D-glycerate + ADP (R08572, EC 2.7.1.165). Catalysed by glycerate 2-kinase: PSDVSF_10250.
  Acyl-[acyl-carrier protein] => Acyl phosphate. Acyl-[acyl-carrier protein] + Orthophosphate <=> Acyl phosphate + Acyl-carrier protein (R12240, EC 2.3.1.274). Catalysed by phosphate acyltransferase: plsX (PSDVSF_16100).
